Pathway: Other glycan degradation - Varroa jacobsoni
KEGG pathway vja00511
Organism: Varroa jacobsoni (Eukaryotes > Animals > other Arthropods > Chelicerates)
Genes are placed on KEGG's reference pathway by orthology. The organism may not use every step.
Class: Metabolism > Glycan biosynthesis and metabolism

[Genes]
* Ect3 (111260075): beta-galactosidase-like [K12309; EC 3.2.1.23]
* 111263267: beta-hexosaminidase subunit beta-like [K12373; EC 3.2.1.52]
* 111272378: beta-hexosaminidase subunit beta-like [K12373; EC 3.2.1.52]
* 111269786: hexosaminidase D-like [K14459; EC 3.2.1.52]
* 111260694: hexosaminidase D-like isoform X1 [K14459; EC 3.2.1.52]
* 111264034: hexosaminidase D-like isoform X1 [K14459; EC 3.2.1.52]
* alpha-Man-IIb (111272030): alpha-mannosidase 2x-like isoform X1 [K01191; EC 3.2.1.24]
* 111263713: lysosomal alpha-mannosidase-like [K12311; EC 3.2.1.24]
* 111273848: lysosomal alpha-mannosidase-like isoform X1 [K12311; EC 3.2.1.24]
* beta-Man (111260440): beta-mannosidase-like isoform X1 [K01192; EC 3.2.1.25]
* ENGase (111260741): cytosolic endo-beta-N-acetylglucosaminidase 1-like [K01227; EC 3.2.1.96]
* 111268541: alpha-L-fucosidase-like [K01206; EC 3.2.1.51]
* 111262498: alpha-L-fucosidase-like [K01206; EC 3.2.1.51]
* 111261264: N(4)-(beta-N-acetylglucosaminyl)-L-asparaginase- like [K01444; EC 3.5.1.26]
* 111260813: putative glucosylceramidase 3 [K01201; EC 3.2.1.45]
